Sphingolipid metabolism in unclassified Pseudoflavonifractor (metagenomic species pangenome msp_0701)
Subsystem of Gut microbiome atlas model msp_0701, a genome-scale metabolic model of unclassified Pseudoflavonifractor (metagenomic species pangenome msp_0701). It holds 5 reactions.
The model file names no subsystems; reactions are grouped by the subsystem or pathway that their identifiers have in BiGG, VMH, KEGG or MetaCyc, so a group may be only a fragment of its pathway.

reaction | equation | compartment | EC | gene rule | PMID
beta-D-Galactosyl-1,4-beta-D-glucosylceramide galactohydrolase | H2O + LacCer -> beta D-Galactose + Glucocerebroside | cytosol | 3.2.1.23 | - | -
D-Glucosyl-N-acylsphingosine glucohydrolase | H2O + Glucocerebroside -> D-Glucose + Ceramide | cytosol | 3.2.1.45 | - | -
Acylneuraminyl hydrolase | H2O + GM4 -> Neu5Ac + Cerebroside | cytosol | 3.2.1.18 | - | -
beta-D-Galactosyl-1,4-beta-D-glucosylceramide galactohydrolase | H2O + LacCer -> Galactose + Glucocerebroside | cytosol | 3.2.1.23 | - | -
Digalactosylceramide galactohydrolase | H2O + Digalactosylceramide -> Galactose + Cerebroside | cytosol | 3.2.1.22 | - | -